Glycerophospholipid metabolism in Monodelphis domestica
Subsystem of 13616 (GEMsforTrophicLevels), a genome-scale metabolic model of Monodelphis domestica. It holds 104 reactions and 107 genes.

1. HMR_0448, EC 2.7.1.30
   ATP + glycerol => ADP + H+ + sn-glycerol-3-phosphate  (mitochondria)
   Genes: GK or LOC100016814 or GK5
   Evidence: PMID 6316940

2. HMR_0579, EC 2.3.1.15
   sn-glycerol-3-phosphate + acyl-CoA pool => CoA + 1-acylglycerol-3P pool  (mitochondria)
   Genes: GPAT2 or GPAM or GPAT4 or GPAT3
   Evidence: PMID 12573444, 17170135, 17389595

3. HMR_0580, EC 2.3.1.51
   1-acylglycerol-3P pool + acyl-CoA pool => CoA + phosphatidate-CL pool  (mitochondria)
   Genes: AGPAT4 or MBOAT1 or AGPAT5 or MBOAT2 or AGPAT1 or ABHD5 or AGPAT2 or AGPAT3 or LCLAT1
   Evidence: PMID 16620771

4. HMR_0581, EC 2.7.7.41
   CTP + H+ + phosphatidate-CL pool => CDP-diacylglycerol-CL pool + PPi  (mitochondria)
   Genes: CDS2 or CDS1
   Evidence: PMID 1330695, 9115637

5. CDP-Diacylglycerol-Glycerol-3-Phosphate 3-Phosphatidyltransferase (HMR_0582), EC 2.7.8.5
   CDP-diacylglycerol-CL pool + sn-glycerol-3-phosphate => CMP + H+ + PGP-CL pool  (mitochondria)
   Genes: PGS1
   Evidence: PMID 10799718, 12531542, 566612

6. HMR_0584, EC 3.1.3.27
   H2O + PGP-CL pool => PG-CL pool + Pi  (mitochondria)
   Evidence: PMID 10799718, 12531542, 566612

7. CDP-Diacylglycerol:Phosphatidylglycerol 3-Phosphatidyltransferase (HMR_0586), EC 2.7.8.-
   CDP-diacylglycerol-CL pool + PG-CL pool => CL pool + CMP + H+  (mitochondria)
   Genes: CRLS1
   Evidence: PMID 10799718, 12531542, 1550861, 566612, 7833797

8. HMR_0481, EC 1.1.1.8
   DHAP + H+ + NADH => NAD+ + sn-glycerol-3-phosphate  (peroxisome)
   Genes: ENSMODG00000044975
   Evidence: PMID 17045662, 7772607

9. HMR_0484
   CDP-glycerol + H2O <=> CMP + 2 H+ + sn-glycerol-3-phosphate  (cytosol)
   Genes: ADPRM

10. HMR_0483, EC 1.1.5.3
   sn-glycerol-3-phosphate [cytosol] + ubiquinone [mitochondria] => DHAP [cytosol] + ubiquinol [mitochondria]
   Genes: GPD2
   Evidence: PMID 11955283, 2115809, 2923620, 3338458, 340460, 8401296, 8549872, 8579375, 9171333, 9244403, 9559543

11. HMR_0479, EC 1.1.1.8
   DHAP + H+ + NADH => NAD+ + sn-glycerol-3-phosphate  (cytosol)
   Genes: ENSMODG00000044975
   Evidence: PMID 17045662, 7772607

12. HMR_0482, EC 1.1.5.3
   FAD + sn-glycerol-3-phosphate => DHAP + FADH2  (cytosol)
   Genes: GPD2

13. Alkaline Phosphatase (ALKP), EC 3.1.3.1
   DHAP + H2O => Pi + glycerone  (cytosol)
   Genes: LOC100022318 or ALPL or ENSMODG00000043169
   Evidence: PMID 3042787

14. Phosphatidyl-CMP: Glycerophosphate Phosphatidyltransferase (PGPPT), EC 2.7.8.11
   sn-glycerol-3-phosphate + CDP-diacylglycerol-CL pool => CMP + H+ + PGP-CL pool  (cytosol)
   Genes: PGS1
   Evidence: PMID 10799718

15. Phosphatidylglycerol Phosphate Phosphatase (Homo Sapiens) (PGPP_hs), EC 3.1.3.27
   H2O + PGP-CL pool => Pi + PG-CL pool  (cytosol)
   Genes: ENSMODG00000019914
   Evidence: PMID 10799718

16. Cardiolipin Synthase (Homo Sapiens) (CLS_hs), EC 2.3.1.21
   PG-CL pool + CDP-diacylglycerol-CL pool => CL pool + CMP + H+  (cytosol)
   Genes: CRLS1
   Evidence: PMID 10799718

17. HMR_0589, EC 2.3.1.51
   1-acylglycerol-3P pool + acyl-CoA pool => CoA + phosphatidate-LD-PC pool  (cytosol)
   Genes: AGPAT4 or MBOAT1 or AGPAT5 or MBOAT2 or AGPAT1 or ABHD5 or AGPAT2 or AGPAT3 or LCLAT1
   Evidence: PMID 16620771

18. Phosphatidate Phosphatase (HMR_0597), EC 3.1.3.4
   H2O + phosphatidate-LD-PC pool => 1,2-diacylglycerol-LD-PC pool + Pi  (cytosol)
   Genes: LPIN3 or PLPP3 or PLPPR4 or PLPPR3 or PLPPR2 or PLPP2 or PLPP4 or LPIN1 or PLPP5 or PLPP1 or LPIN2
   Evidence: PMID 8403799, 9370313

19. Diacylglycerol Cholinephosphotransferase (HMR_0625), EC 2.7.8.2
   1,2-diacylglycerol-LD-PC pool + CDP-choline => CMP + H+ + PC-LD pool  (cytosol)
   Genes: CEPT1 or CHPT1
   Evidence: PMID 3029085, 6295501

20. HMR_0623, EC 2.7.8.29
   PC-LD pool + serine => choline + PS-LD pool  (cytosol)
   Genes: PTDSS1
   Evidence: PMID 10718344, 10600531

21. HMR_0636, EC 2.7.1.32
   ATP + choline => ADP + H+ + phosphocholine  (cytosol)
   Genes: CHKB or CHKA
   Evidence: PMID 11964179, 1618328, 199433, 9370318

22. HMR_0638, EC 2.7.7.15
   CTP + H+ + phosphocholine => CDP-choline + PPi  (cytosol)
   Genes: PCYT1B or PCYT1A
   Evidence: PMID 10480912, 2557076, 8385107, 9593753

23. HMR_0468, EC 2.7.8.2
   1,2-diacylglycerol-bile-PC pool + CDP-choline => bile-PC pool + CMP + H+  (cytosol)
   Genes: CEPT1 or CHPT1
   Evidence: PMID 3029085, 6295501

24. HMR_8424, EC 3.1.3.75
   H2O + phosphocholine => choline + Pi  (cytosol)
   Genes: PHOSPHO1

25. HMR_0640, EC 2.3.1.6
   acetyl-CoA + choline => acetylcholine + CoA  (cytosol)
   Genes: CHAT

26. Acetylcholinesterase (HMR_0641), EC 3.1.1.7, 3.1.1.8
   acetylcholine + H2O => acetate + choline + H+  (cytosol)
   Genes: ACHE or BCHE

27. HMR_0627, EC 4.1.1.65
   H+ + PS-LD pool => CO2 + PE-LD pool  (cytosol)
   Genes: PISD

28. Phospholipase D (HMR_0642), EC 3.1.4.4
   H2O + PE-LD pool => ethanolamine + H+ + phosphatidate-LD-PE pool  (cytosol)
   Genes: PLD2 or PLD3 or PLD4 or PLD1
   Evidence: PMID 1869526

29. HMR_0647, EC 4.3.1.7
   ethanolamine => acetaldehyde + H+ + NH3  (cytosol)

30. HMR_0648, EC 2.7.1.82
   ATP + ethanolamine => ADP + ethanolamine-phosphate + H+  (cytosol)
   Genes: ETNK2 or CHKB or ETNK1 or CHKA
   Evidence: PMID 216713, 9370318

31. HMR_0649, EC 3.1.3.75
   ethanolamine-phosphate + H2O => ethanolamine + Pi  (cytosol)
   Genes: PHOSPHO1
   Evidence: PMID 14983068

32. HMR_0651, EC 2.7.7.14
   CTP + ethanolamine-phosphate + H+ => CDP-ethanolamine + PPi  (cytosol)
   Genes: PCYT2
   Evidence: PMID 8385107

33. Ethanolaminephosphotransferase (HMR_0614), EC 2.7.8.1
   1,2-diacylglycerol-LD-PE pool + CDP-ethanolamine => CMP + H+ + PE-LD pool  (cytosol)
   Genes: CEPT1 or SELENOI
   Evidence: PMID 17132865

34. HMR_0643, EC 3.1.1.4
   H2O + PE-LD pool => 1-acyl-PE pool + H+ + fatty acid pool  (cytosol)
   Genes: PLA2G12B or PLA2G1B or PLA2G10 or PLA2G12A or PLA2G3 or PLA2G4A or ENSMODG00000013311 or LOC100029998 or PLB1 or ENSMODG00000015910 or PLA2G2F or PLA2G4D or PLA2G4E or PLA2G6 or ENSMODG00000023685 or ENSMODG00000023936 or ENSMODG00000025569 or PLA2G2D or PLA2G2C or ENSMODG00000044194

35. HMR_0644, EC 2.3.1.23
   1-acyl-PE pool + acyl-CoA pool => CoA + PE-LD pool  (cytosol)
   Genes: LPCAT1 or LPCAT4 or LPCAT3

36. S-Adenosyl-L-Methionine:Phosphatidylethanolamine N-Methyltransferase (HMR_0653), EC 2.1.1.17
   PE-LD pool + SAM => H+ + PE-NME-LD pool + SAH  (cytosol)
   Genes: PEMT

37. S-Adenosyl-L-Methionine:Phosphatidyl-N-Methylethanolamine N-Methyltransferase (HMR_0654), EC 2.1.1.17
   PE-NME-LD pool + SAM => H+ + PPE-NME2-LD pool + SAH  (cytosol)
   Genes: PEMT
   Evidence: PMID 12431977

38. S-Adenosyl-L-Methionine:Phosphatidyl-N-Dimethylethanolamine N-Methyltransferase (HMR_0657), EC 2.1.1.17
   PPE-NME2-LD pool + SAM => H+ + PC-LD pool + SAH  (cytosol)
   Genes: PEMT
   Evidence: PMID 12431977

39. Phospholipase D (HMR_0629), EC 3.1.4.4
   H2O + PC-LD pool => choline + H+ + phosphatidate-LD-PC pool  (cytosol)
   Genes: PLD2 or PLD3 or PLD4 or PLD1 or PLD6
   Evidence: PMID 10425394, 10818442, 1869526

40. HMR_0630, EC 3.1.1.4
   H2O + PC-LD pool => 2-lysolecithin pool + H+ + fatty acid pool  (cytosol)
   Genes: PLA2G12B or PLA2G1B or PLA2G10 or PLA2G12A or PLA2G3 or PLA2G4A or ENSMODG00000013311 or LOC100029998 or PLB1 or ENSMODG00000015910 or PLA2G2F or PLA2G4D or PLA2G4E or PLA2G6 or ENSMODG00000023685 or ENSMODG00000023936 or ENSMODG00000025569 or PLA2G2D or PLA2G2C or ENSMODG00000044194
   Evidence: PMID 11275266, 14744027, 7356635

41. HMR_0632, EC 2.3.1.23
   2-lysolecithin pool + acyl-CoA pool => CoA + PC-LD pool  (cytosol)
   Genes: LPCAT1 or LPCAT4 or LPCAT3

42. Phosphatidylcholine:Sterol O-Acyltransferase (HMR_0634), EC 2.3.1.43
   cholesterol + PC-LD pool => 2-lysolecithin pool + cholesterol-ester pool  (cytosol)
   Genes: LCAT
   Evidence: PMID 4335615, 4340992, 9829992

43. HMR_0633, EC 3.1.1.5
   2-lysolecithin pool + H2O => H+ + sn-glycerol-3-PC + fatty acid pool  (cytosol)
   Genes: PLA2G15 or LYPLA1 or PLA2G4A or LYPLA2 or ASPG or PNPLA6 or PLB1 or PNPLA8 or PNPLA7 or LOC100024216 or LOC100024241

44. HMR_0635, EC 3.1.4.2
   H2O + sn-glycerol-3-PC => choline + H+ + sn-glycerol-3-phosphate  (cytosol)
   Genes: GPCPD1

45. Sn-Glycero-3-Phosphocholine Cholinephosphohydrolase (HMR_9805), EC 3.1.4.38
   H2O + sn-glycerol-3-PC => glycerol + H+ + phosphocholine  (cytosol)
   Genes: ENPP6

46. HMR_0450, EC 2.7.1.30
   ATP + glycerol => ADP + H+ + sn-glycerol-3-phosphate  (cytosol)
   Genes: GK or LOC100016814 or GK5
   Evidence: PMID 15845384, 6316940

47. Glycerophosphocholine Phosphodiesterase (GPDDACHOL), EC 3.1.4.2
   H2O + sn-glycerol-3-PC => choline + H+ + Glycerol 2-Phosphate  (cytosol)
   Genes: GPCPD1
   Evidence: PMID 182119, 3829393

48. HMR_7597
   alkyl-glycerone-3-phosphate + 2 H+ + NADPH + fatty acid pool => 2-acyl-1-alkyl-sn-glycero-3-phosphate + H2O + NADP+  (cytosol)

49. HMR_0645, EC 3.1.1.5
   1-acyl-PE pool + H2O => H+ + sn-glycerol-3-PE + fatty acid pool  (cytosol)
   Genes: PLA2G15 or LYPLA1 or PLA2G4A or LYPLA2 or ASPG or PNPLA6 or PLB1 or PNPLA8 or PNPLA7 or LOC100024216 or LOC100024241

50. HMR_0646, EC 3.1.4.2
   H2O + sn-glycerol-3-PE => ethanolamine + H+ + sn-glycerol-3-phosphate  (cytosol)
   Genes: GPCPD1

51. HMR_0615, EC 2.7.8.1
   1,2-diacylglycerol-LD-PS pool + CDP-ethanolamine => CMP + H+ + PE-PS-LD pool  (cytosol)
   Genes: CEPT1 or SELENOI
   Evidence: PMID 17132865

52. HMR_0616, EC 4.1.1.65
   CO2 + PE-PS-LD pool => H+ + PS-LD pool  (cytosol)
   Genes: PISD
   Evidence: PMID 15052332, 6859873, 9211308

53. HMR_0660, EC 3.1.4.4
   H2O + PS-LD pool => H+ + phosphatidate-LD-PS pool + serine  (cytosol)
   Genes: PLD2 or PLD3 or PLD4 or PLD1
   Evidence: PMID 11182251

54. HMR_0599, EC 3.1.3.4
   H2O + phosphatidate-LD-PS pool => 1,2-diacylglycerol-LD-PS pool + Pi  (cytosol)
   Genes: LPIN3 or PLPP3 or PLPPR4 or PLPPR3 or PLPPR2 or PLPP2 or PLPP4 or LPIN1 or PLPP5 or PLPP1 or LPIN2
   Evidence: PMID 8403799, 9370313

55. HMR_4627, EC 2.1.1.103
   ethanolamine-phosphate + SAM => H+ + N-methylethanolamine-phosphate + SAH  (cytosol)
   Genes: CYP27A1
   Evidence: PMID 2403362

56. HMR_4838, EC 2.1.1.103
   N-methylethanolamine-phosphate + SAM => 2 H+ + phosphodimethylethanolamine + SAH  (cytosol)
   Genes: CYP27A1
   Evidence: PMID 2403362

57. HMR_4839, EC 2.1.1.103
   phosphodimethylethanolamine + SAM => phosphocholine + SAH  (cytosol)
   Genes: CYP27A1
   Evidence: PMID 2403362

58. Phosphatidate Phosphatase (HMR_0598), EC 3.1.3.4
   H2O + phosphatidate-LD-PE pool => 1,2-diacylglycerol-LD-PE pool + Pi  (cytosol)
   Genes: LPIN3 or PLPP3 or PLPPR4 or PLPPR3 or PLPPR2 or PLPP2 or PLPP4 or LPIN1 or PLPP5 or PLPP1 or LPIN2
   Evidence: PMID 8403799, 9370313

59. HMR_0590, EC 2.3.1.51
   1-acylglycerol-3P pool + acyl-CoA pool => CoA + phosphatidate-LD-PE pool  (cytosol)
   Genes: AGPAT4 or MBOAT1 or AGPAT5 or MBOAT2 or AGPAT1 or ABHD5 or AGPAT2 or AGPAT3 or LCLAT1
   Evidence: PMID 16620771

60. HMR_0591, EC 2.3.1.51
   1-acylglycerol-3P pool + acyl-CoA pool => CoA + phosphatidate-LD-PS pool  (cytosol)
   Genes: AGPAT4 or MBOAT1 or AGPAT5 or MBOAT2 or AGPAT1 or ABHD5 or AGPAT2 or AGPAT3 or LCLAT1
   Evidence: PMID 16620771

61. HMR_0592, EC 2.3.1.51
   1-acylglycerol-3P pool + acyl-CoA pool => CoA + phosphatidate-LD-PI pool  (cytosol)
   Genes: AGPAT4 or MBOAT1 or AGPAT5 or MBOAT2 or AGPAT1 or ABHD5 or AGPAT2 or AGPAT3 or LCLAT1
   Evidence: PMID 16620771

62. HMR_0600, EC 3.1.3.4
   H2O + phosphatidate-LD-PI pool => 1,2-diacylglycerol-LD-PI pool + Pi  (cytosol)
   Genes: LPIN3 or PLPP3 or PLPPR4 or PLPPR3 or PLPPR2 or PLPP2 or PLPP4 or LPIN1 or PLPP5 or PLPP1 or LPIN2
   Evidence: PMID 8403799, 9370313

63. HMR_0607, EC 2.7.7.41
   CDP-diacylglycerol-LD-PI pool + PPi <=> CTP + H+ + phosphatidate-LD-PI pool  (cytosol)
   Genes: CDS2 or CDS1
   Evidence: PMID 1330695, 9370329

64. Phosphatidate Cytidylyltransferase (CDS), EC 2.7.7.41
   CTP + H+ + phosphatidate-LD-PI pool => CDP-diacylglycerol-LD-PI pool + PPi  (cytosol)
   Genes: CDS2 or CDS1

65. HMR_0610, EC 2.7.8.11
   CDP-diacylglycerol-LD-PI pool + inositol => CMP + H+ + PI pool  (cytosol)
   Genes: CDIPT
   Evidence: PMID 9370331

66. 1-Acylglycerol-3-Phosphate O-Acyltransferase (HMR_0593), EC 2.3.1.51
   1-acylglycerol-3P pool + acyl-CoA pool => CoA + phosphatidate-LD-SM pool  (cytosol)
   Genes: AGPAT4 or MBOAT1 or AGPAT5 or MBOAT2 or AGPAT1 or ABHD5 or AGPAT2 or AGPAT3 or LCLAT1
   Evidence: PMID 16620771

67. Phosphatidate Phosphatase (HMR_0601), EC 3.1.3.4
   H2O + phosphatidate-LD-SM pool => 1,2-diacylglycerol-LD-SM pool + Pi  (cytosol)
   Genes: LPIN3 or PLPP3 or PLPPR4 or PLPPR3 or PLPPR2 or PLPP2 or PLPP4 or LPIN1 or PLPP5 or PLPP1 or LPIN2
   Evidence: PMID 8403799, 9370313

68. HMR_0594, EC 2.3.1.51
   1-acylglycerol-3P-bile-PC pool + acyl-CoA-bile-PC pool => CoA + phosphatidate-bile-PC pool  (cytosol)
   Genes: AGPAT4 or MBOAT1 or AGPAT5 or MBOAT2 or AGPAT1 or ABHD5 or AGPAT2 or AGPAT3 or LCLAT1
   Evidence: PMID 16620771

69. HMR_0602, EC 3.1.3.4
   H2O + phosphatidate-bile-PC pool => 1,2-diacylglycerol-bile-PC pool + Pi  (cytosol)
   Genes: LPIN3 or PLPP3 or PLPPR4 or PLPPR3 or PLPPR2 or PLPP2 or PLPP4 or LPIN1 or PLPP5 or PLPP1 or LPIN2
   Evidence: PMID 15258914, 17463059

70. HMR_0613, EC 2.7.8.11
   CDP-diacylglycerol-LD-PI pool + inositol => CMP + H+ + PI pool  (endoplasmic reticulum)
   Genes: CDIPT
   Evidence: PMID 9370331

71. HMR_7591, EC 1.1.1.2
   NADP+ + 1-acylglycerol-3P pool <=> acylglycerone-phosphate + H+ + NADPH  (cytosol)
   Genes: AKR1A1
   Evidence: PMID 7669785

72. HMR_7594, EC 2.5.1.26
   acylglycerone-phosphate + Hydroxy Alkyl Chain => alkyl-glycerone-3-phosphate + H+ + fatty acid pool  (peroxisome)
   Genes: AGPS

73. HMR_7601, EC 1.14.99.19
   1-alkyl-2-acylglycerophosphoethanolamine + H+ + NADPH + O2 => 2 H2O + NADP+ + O-1-alk-1-enyl-2-acyl-sn-glycero-3-phosphoethanolamine  (cytosol)

74. HMR_7612, EC 3.1.1.47
   2-acetyl-1-alkyl-sn-glycero-3-phosphocholine + H2O => 1-organyl-2-lyso-sn-glycero-3-phosphocholine + acetate + H+  (extracellular)
   Genes: PLA2G7

75. ATP:Glycerone Phosphotransferase (HMR_7755), EC 2.7.1.29
   ATP + glycerone => ADP + DHAP + H+  (extracellular)
   Genes: TKFC

76. HMR_8362, EC 2.3.1.6
   acetylcholine + CoA <=> acetyl-CoA + choline  (nucleus)
   Genes: CHAT

77. HMR_8421, EC 3.1.1.7, 3.1.1.8
   acetylcholine + H2O => acetate + choline + H+  (extracellular)
   Genes: ACHE or BCHE

78. HMR_8519, EC 3.1.1.47
   2-acetyl-1-alkyl-sn-glycero-3-phosphocholine + H2O => 1-alkyl-2-lysoglycerol-3-phosphocholine + acetate + H+  (extracellular)
   Genes: PLA2G7

79. HMR_8522
   1-radyl-2-acyl-sn-glycero-3-phosphocholine + H2O => 1-alkyl-2-lysoglycerol-3-phosphocholine + H+ + fatty acid pool  (cytosol)

80. HMR_8521
   1-alkyl-2-lysoglycerol-3-phosphocholine + acetyl-CoA => 2-acetyl-1-alkyl-sn-glycero-3-phosphocholine + CoA  (cytosol)
   Genes: LPCAT1 or LPCAT4

81. HMR_7611, EC 3.1.1.47
   2-acetyl-1-alkyl-sn-glycero-3-phosphocholine + H2O => 1-organyl-2-lyso-sn-glycero-3-phosphocholine + acetate + H+  (cytosol)
   Genes: PAFAH1B1 or ASPG or PAFAH1B2 or PAFAH2 or PAFAH1B3

82. HMR_7613, EC 2.3.1.67
   1-organyl-2-lyso-sn-glycero-3-phosphocholine + acetyl-CoA => 2-acetyl-1-alkyl-sn-glycero-3-phosphocholine + CoA  (cytosol)
   Genes: LPCAT1

83. HMR_8518, EC 3.1.1.47
   2-acetyl-1-alkyl-sn-glycero-3-phosphocholine + H2O => 1-alkyl-2-lysoglycerol-3-phosphocholine + acetate + H+  (cytosol)
   Genes: PAFAH1B1 or ASPG or PAFAH1B2 or PAFAH2 or PAFAH1B3

84. RE3378C, EC 1.14.14.1
   1-alkyl-2-lysoglycerol-3-phosphocholine + H2O => choline + H+ + 1-Alkyl-Sn-Glycerol 3-Phosphate  (cytosol)

85. RE3039C
   acetyl-CoA + 1-Alkyl-Sn-Glycerol 3-Phosphate <=> CoA + 1-Alkyl-2-Acetyl-Sn-Glycerol 3-Phosphate  (cytosol)

86. Alkylacetylglycerophosphatase (RE3045C), EC 3.1.3.59
   H2O + 1-Alkyl-2-Acetyl-Sn-Glycerol 3-Phosphate <=> 1-alkyl-2-acetyl-sn-glycerol + Pi  (cytosol)
   Evidence: PMID 8786821

87. HMR_8523, EC 3.1.4.4
   H2O + PC-LD pool => choline + H+ + phosphatidate-LD-PC pool  (Golgi apparatus)
   Genes: PLD2 or PLD3 or PLD4 or PLD1

88. Phosphatidate Cytidylyltransferase (CDSm), EC 2.7.7.41
   CTP + H+ + phosphatidate-LD-PI pool => PPi + CDP-diacylglycerol-LD-PI pool  (mitochondria)
   Genes: CDS2 or CDS1

89. Diacylglycerol Phosphate Kinase (Homo Sapiens) (DAGKn_hs), EC 2.7.1.107
   1,2-diacylglycerol-LD-TAG pool + ATP <=> ADP + H+ + phosphatidate-LD-TAG pool  (nucleus)
   Genes: DGKI or DGKZ

90. Phosphatidylethanolamine N-Methyltransferase (PETOHMr_hs), EC 2.1.1.17
   PE-LD pool + 3 SAM => 3 H+ + PC-LD pool + 3 SAH  (endoplasmic reticulum)
   Genes: PEMT
   Evidence: PMID 9989271

91. HMR_8525, EC 3.1.4.4
   H2O + PC-LD pool => choline + H+ + phosphatidate-LD-PC pool  (endoplasmic reticulum)
   Genes: PLD2 or PLD3 or PLD4 or PLD1

92. Phosphatidylserine Decarboxylase (PSDm_hs), EC 4.1.1.65
   H+ + PS-LD pool => CO2 + PE-LD pool  (mitochondria)
   Genes: PISD
   Evidence: PMID 15052331, 9370338

93. Phosphatidylethanolamine N-Methyltransferase (PETOHMm_hs), EC 2.1.1.17
   PE-LD pool + 3 SAM => 3 H+ + 3 SAH + PC-LD pool  (mitochondria)
   Genes: PEMT
   Evidence: PMID 9989271

94. Choline Phosphatase (PCHOLPm_hs), EC 3.1.4.4
   H2O + PC-LD pool => choline + H+ + phosphatidate-LD-PC pool  (mitochondria)
   Genes: PLD1
   Evidence: PMID 11481335, 8530346

95. Phosphatidylethanolamine N-Methyltransferase (RE0066M), EC 2.1.1.17
   SAM + Phosphatidyl-N-Methylethanolamine => 2 H+ + SAH + Phosphatidyl-N-Dimethylethanolamine  (mitochondria)
   Genes: PEMT
   Evidence: PMID 12431977

96. Phosphatidylethanolamine N-Methyltransferase (RE3511M), EC 2.1.1.17
   SAM + Phosphatidyl-N-Dimethylethanolamine => SAH + PC-LD pool  (mitochondria)
   Genes: PEMT
   Evidence: PMID 12431977

97. Phosphatidylethanolamine N-Methyltransferase (RE0066R), EC 2.1.1.17
   SAM + Phosphatidyl-N-Methylethanolamine => 2 H+ + SAH + Phosphatidyl-N-Dimethylethanolamine  (endoplasmic reticulum)
   Genes: PEMT
   Evidence: PMID 12431977

98. Phosphatidylethanolamine N-Methyltransferase (RE3511R), EC 2.1.1.17
   SAM + Phosphatidyl-N-Dimethylethanolamine => PC-LD pool + SAH  (endoplasmic reticulum)
   Genes: PEMT
   Evidence: PMID 12431977

99. Alcohol Dehydrogenase (NADP+) (RE2911C), EC 1.1.1.2
   H+ + NADPH + 1-Acylglycerone 3-Phosphate => NADP+ + Lysophosphatidic Acid  (cytosol)
   Genes: AKR1A1
   Evidence: PMID 7669785

100. Alcohol Dehydrogenase (NADP+) (RE2977C), EC 1.1.1.2
   alkyl-glycerone-3-phosphate + H+ + NADPH => NADP+ + 1-Alkyl-Sn-Glycerol 3-Phosphate  (cytosol)
   Genes: AKR1A1
   Evidence: PMID 3615425

101. Phospholipase D (RE3301G), EC 3.1.4.4
   H2O + PS-LD pool => H+ + serine + phosphatidate-LD-PS pool  (Golgi apparatus)
   Genes: PLD1
   Evidence: PMID 11182251

102. Phospholipase D (RE3301R), EC 3.1.4.4
   H2O + PS-LD pool => H+ + serine + phosphatidate-LD-PS pool  (endoplasmic reticulum)
   Genes: PLD1
   Evidence: PMID 11182251

103. Secretion of VLDL (VLDL_HSSEC)
   Very Low Density Lipoprotein [cytosol] => Very Low Density Lipoprotein [extracellular]

104. Secretion of Chylomicron (CHYLO_HSSEC)
   Chylomicron Lipoprotein [cytosol] => Chylomicron Lipoprotein [extracellular]

Genes: GK, LOC100016814, GK5, CEPT1, CHPT1, ENSMODG00000044975, GPD2, ADPRM, GPAT2, GPAM, GPAT4, GPAT3, AGPAT4, MBOAT1, AGPAT5, MBOAT2, AGPAT1, ABHD5, AGPAT2, AGPAT3, LCLAT1, CDS2, CDS1, PGS1, CRLS1, LPIN3, PLPP3, PLPPR4, PLPPR3, PLPPR2, PLPP2, PLPP4, LPIN1, PLPP5, PLPP1, LPIN2, CDIPT, SELENOI, PISD, PTDSS1, PLD2, PLD3, PLD4, PLD1, PLD6, PLA2G12B, PLA2G1B, PLA2G10, PLA2G12A, PLA2G3, PLA2G4A, ENSMODG00000013311, LOC100029998, PLB1, ENSMODG00000015910, PLA2G2F, PLA2G4D, PLA2G4E, PLA2G6, ENSMODG00000023685, ENSMODG00000023936, ENSMODG00000025569, PLA2G2D, PLA2G2C, ENSMODG00000044194, LPCAT1, LPCAT4, LPCAT3, PLA2G15, LYPLA1, LYPLA2, ASPG, PNPLA6, PNPLA8, PNPLA7, LOC100024216, LOC100024241, LCAT, GPCPD1, CHKB, CHKA, PCYT1B, PCYT1A, CHAT, ACHE, BCHE, ETNK2, ETNK1, PHOSPHO1, PCYT2, PEMT, CYP27A1, AKR1A1, AGPS, PAFAH1B1, PAFAH1B2, PAFAH2, PAFAH1B3, PLA2G7, TKFC, ENPP6, LOC100022318, ALPL, ENSMODG00000043169, DGKI, DGKZ, ENSMODG00000019914